S-adenosyl-L-methionine biosynthesis in Marinomonas aquimarina

Class: Amino-acid biosynthesis. Proteins placed by automatic annotation (unreviewed entries).

Sub-pathway: S-adenosyl-L-methionine from L-methionine
Step 1 of 1: methionine adenosyltransferase (EC 2.5.1.6). Genes: metK (MAQ5080_03390, A0A1A8TQF3)
  L-methionine + ATP + H2O = S-adenosyl-L-methionine + phosphate + diphosphate [RHEA:21080]
